Organism: Brassica rapa
Source: PlantRegMap

Genes with the motif in their promoter (843):
LOC103831049, LOC103853990, LOC103873307, LOC103858995, LOC103874195, LOC103836036, LOC103838741, LOC103861113, LOC103861782, LOC103861366, LOC103852783, LOC103862563, LOC103862751, LOC103861518, LOC103865021, LOC103864475, LOC103860404, LOC103854479, LOC103840022, LOC103873294, LOC103837623, LOC103849458, LOC103852454, LOC103839524, LOC103856845,
LOC103839163, LOC103831188, LOC103852370, LOC103866382, LOC103847378, LOC103873026, LOC103840427, LOC103841804, LOC103840103, LOC103852789, LOC103843412, LOC103832977, LOC103840412, LOC103874300, LOC103873111, LOC103842491, LOC103874639, LOC103848241, LOC103864476, LOC103864199, LOC103873295, LOC103855750, LOC103838675, LOC103840867, LOC103858199,
LOC103858964, LOC103844362, LOC103833353, LOC103828845, LOC103861480, LOC103848675, LOC103833169, LOC103866537, LOC103874282, LOC103834559, LOC103850418, LOC103860298, LOC103870819, LOC103841003, LOC103829446, LOC103872580, LOC103852851, LOC103850945, LOC103832156, LOC103827845, LOC103870611, LOC103847770, LOC103837233, LOC103866482, LOC103874442,
LOC103836086, LOC103872501, LOC103837821, LOC103857448, LOC103860021, LOC103856562, LOC103871887, LOC103843655, TRNAG-GCC, LOC103836037, LOC103870781, LOC103844312, LOC103848498, LOC103857054, LOC103830424, LOC103836965, LOC103861672, LOC103846428, LOC103830184, LOC103837884, LOC103833988, LOC103859431, LOC103852000, LOC103844333, LOC103867229,
LOC103869535, LOC103835984, LOC103873757, LOC103839728, LOC103847436, LOC103857771, LOC103838490, LOC103857066, LOC103870314, LOC103874299, LOC103867130, LOC103835143, LOC103852235, LOC103859226, LOC103864337, LOC103859127, LOC103838692, LOC103868374, LOC103840079, LOC103864326, LOC103843173, LOC103863987, LOC103865115, LOC103857773, LOC103854122,
LOC103858303, LOC103870596, LOC103855911, LOC103863680, LOC103829322, LOC103835377, LOC103837436, TRNAL-UAG, LOC103847407, LOC103864213, LOC103869195, LOC103853973, LOC103874244, LOC103846999, LOC103847168, LOC103874878, LOC103829198, LOC103866106, LOC103839735, LOC103869508, LOC103851137, LOC103843409, LOC103874196, LOC103855501, LOC103829355,
LOC103869526, LOC103849883, LOC103854492, LOC103873361, LOC103849000, LOC103866086, LOC103843437, LOC103854222, LOC103874329, LOC103857591, LOC103862447, LOC103835215, LOC103870544, LOC103873112, LOC103833472, LOC103869038, LOC103874262, LOC103861605, LOC103831079, LOC103860082, LOC103831213, LOC103840410, LOC103851944, LOC103875000, LOC103831297,
LOC103845981, LOC103828628, LOC103842355, LOC103846706, LOC103858865, LOC103827653, LOC103850057, LOC103844626, LOC103869586, LOC103863377, LOC103851644, LOC103871335, LOC103851454, LOC103868650, LOC103858801, LOC103827588, LOC103864519, LOC103844423, LOC103845882, LOC103844897, LOC103852674, LOC103859624, LOC103831631, LOC103828460, LOC103835893,
LOC103849497, LOC103828802, LOC103855569, LOC103866772, LOC103852946, LOC103862224, LOC103853744, LOC103847019, LOC103834583, LOC103867475, LOC103853222, LOC103852204, LOC103845063, LOC103856530, LOC103844477, LOC103848970, LOC103851891, LOC103835084, LOC103858069, LOC103844219, LOC103834701, LOC103846122, LOC103863323, LOC103865657, LOC103863404,
LOC103849025, LOC103838052, LOC103857476, LOC103838693, LOC103836738, LOC103853683, LOC103864096, LOC103873498, LOC103838228, LOC103836995, LOC103857928, LOC103865663, LOC103864696, LOC103841225, LOC103833886, LOC103861464, LOC103846560, LOC103846404, LOC103838614, LOC103861285, LOC103866017, LOC103862107, LOC103859302, LOC103849685, LOC103850219,
LOC103875209, LOC103867160, LOC103868797, LOC103830464, LOC103835431, LOC103854565, LOC103835232, LOC103866343, LOC103844663, LOC103863381, LOC103844002, LOC103857879, LOC103854935, LOC103873066, LOC103850302, LOC103863091, LOC103848170, LOC103843119, LOC103849249, LOC103847649, LOC103875428, LOC103864238, LOC103855710, LOC103843164, LOC103833336,
LOC103844597, LOC103848606, LOC103847421, LOC103842994, LOC103838226, LOC103838168, LOC103851772, LOC103840086, LOC103830136, LOC103833998, LOC103846277, LOC103860517, LOC103873499, LOC103828050, LOC103847499, LOC103854603, LOC103863359, LOC103842889, TRNAM-CAU, LOC103858598, LOC103836100, LOC103873501, LOC103837445, LOC103840060, LOC103853482,
LOC103839126, LOC103863617, LOC103858866, LOC103857642, LOC103854055, LOC103833584, LOC103869241, LOC103838074, MIR172A, LOC103865014, LOC103842452, LOC103872471, LOC103867168, LOC103861901, LOC103837577, LOC103831558, LOC103845923, LOC103867740, LOC103872038, LOC103853991, LOC103846090, LOC103839117, LOC103867474, LOC103860189, LOC103853692,
LOC103844509, LOC103848855, LOC103848096, LOC103850372, LOC103863138, LOC103846486, LOC103875052, LOC103857336, LOC103836575, LOC103868122, LOC103841738, LOC103855203, LOC103858027, LOC103869572, LOC103831684, LOC103859493, LOC103855705, LOC103854506, LOC103874358, LOC103849248, LOC103839882, LOC103872590, LOC103864138, LOC103865564, LOC103853497,
LOC103869821, LOC103842190, LOC103866209, LOC103857376, LOC103850852, LOC103873305, LOC103870881, LOC103860665, LOC103839625, LOC103827541, LOC103863773, LOC103873890, LOC103835485, LOC103842042, LOC103837916, LOC103869102, LOC103828491, LOC103859154, LOC103863554, LOC103844831, LOC103843190, LOC103860629, TRNAK-UUU, LOC103868756, LOC103839279,
LOC103853828, LOC103846178, LOC103844136, LOC103867985, LOC103828972, LOC103867714, LOC103861016, LOC103845052, LOC103849660, LOC103872302, LOC103837266, LOC103830178, LOC103866803, LOC103861903, LOC103847001, LOC103834876, LOC103836709, LOC103866223, LOC103851848, LOC103874999, LOC103873511, LOC103843905, LOC103843771, LOC103863207, LOC103850026,
LOC103866104, LOC103829701, LOC103830694, LOC103865386, LOC103846941, LOC103843953, LOC103866470, LOC103866386, LOC103828153, LOC103853925, LOC103866199, LOC103856643, LOC103847049, LOC103841428, LOC103844167, LOC103856948, LOC103845405, LOC103836622, LOC103830816, LOC103845004, LOC103871005, LOC103870866, LOC103872139, LOC103841194, LOC103875133,
LOC103875086, LOC103834237, TRNAP-AGG, LOC103851135, LOC103872897, LOC103870598, LOC103870765, LOC103872001, LOC103861906, LOC103840231, LOC103858523, LOC103869329, LOC103864806, LOC103848576, LOC103871835, LOC103831078, LOC103862174, LOC103868818, LOC103847061, LOC103859938, LOC103844502, LOC103829132, LOC103845972, LOC103866335, LOC103868238,
LOC103827820, LOC103854108, LOC103864054, LOC103874401, LOC103857880, LOC103849798, LOC103829114, LOC103864607, LOC103866953, LOC103829568, LOC103850335, TRNAL-AAG, LOC103855320, LOC103853090, LOC103835407, LOC103848268, LOC103832317, LOC103871793, LOC103874684, LOC103848891, LOC103873602, LOC103846386, LOC103850896, LOC103833144, LOC103831486,
LOC103847275, LOC103856523, LOC103832262, LOC103875432, LOC103850478, LOC103875204, LOC103865458, LOC103853834, LOC103854794, LOC103856529, LOC103845980, LOC103867764, LOC103828142, TRNAP-UGG, LOC103868308, LOC103864077, LOC103836352, LOC103856572, LOC103857294, LOC103861755, LOC103831366, LOC103867544, LOC103847197, LOC103837799, LOC103857311,
LOC103837672, LOC103867247, LOC103870996, LOC103834062, LOC103860077, LOC103845264, LOC103832478, LOC103854863, LOC103853707, LOC103833087, LOC103836658, TRNAD-GUC, TRNAG-UCC, LOC103829588, LOC103867419, LOC103834772, LOC103839353, LOC103861757, LOC103841397, LOC103871406, LOC103836597, LOC103854800, LOC103828071, LOC103853229, LOC103846130,
LOC103864916, LOC103868949, LOC103845155, LOC103836702, LOC103849109, LOC103849171, LOC103847437, LOC103869052, LOC103833971, LOC103838136, LOC103846684, LOC103857935, LOC103846289, LOC103847056, LOC103830084, LOC103845445, LOC103867064, LOC103863729, LOC103873881, LOC103830117, LOC103832118, LOC103867499, LOC103838594, LOC103869407, LOC103827709,
LOC103845032, LOC103860885, LOC103871389, LOC103853819, LOC103835375, LOC103857826, LOC103873527, LOC103853373, LOC103838236, LOC103850154, LOC103850853, LOC103842186, LOC103834029, LOC103830116, LOC103833292, LOC103849726, LOC103831130, LOC103852052, LOC103869026, LOC103863889, LOC103837879, LOC103839062, LOC103840647, LOC103841753, LOC103873584,
LOC103855793, LOC103827779, LOC103838077, LOC103835432, LOC103854476, LOC103867051, LOC103841876, LOC103828172, LOC103845704, LOC103832348, LOC103859757, LOC103848851, LOC103850996, LOC103836595, LOC103844666, LOC103872522, LOC103856550, LOC103840121, LOC103866277, LOC103839522, LOC103835763, LOC103858749, LOC103847966, LOC103848187, LOC103859902,
LOC103847293, LOC103852254, LOC103833295, LOC103845785, LOC103839209, LOC103870375, LOC103832310, LOC103829591, LOC103868331, LOC103871308, LOC103846583, LOC103839314, LOC103838154, LOC103850373, LOC103874732, LOC103836338, LOC103829840, LOC103857824, LOC103854256, LOC103873017, LOC103829824, LOC103839770, LOC103838117, LOC103835480, LOC103827586,
LOC103841196, LOC103838689, LOC103850525, LOC103860537, LOC103831169, LOC103853371, LOC103853861, LOC103866536, LOC103830030, LOC103829983, LOC103832648, LOC103844124, LOC103846301, LOC103857168, LOC103840932, LOC103864797, LOC103864416, LOC103837225, LOC103854064, LOC103849725, LOC103854862, LOC103858086, LOC103868210, LOC103845347, LOC103828115,
LOC103837495, LOC103852374, LOC103837305, LOC103831042, LOC103861948, LOC103857985, LOC103864091, LOC103838285, LOC103851191, LOC103831118, LOC103863259, LOC103863386, LOC103864051, LOC103836974, LOC103847359, LOC103846285, LOC103831513, LOC103864095, LOC103845814, LOC103832939, LOC103865991, LOC103832338, LOC103837295, LOC103834967, LOC103859385,
LOC103861022, LOC103832052, LOC103831159, LOC103828012, LOC103828445, LOC103828036, LOC103873109, LOC103831305, LOC103837775, LOC103852041, LOC103850217, LOC103872357, LOC103862838, TRNAS-UGA, LOC103858200, LOC103838342, LOC103852981, LOC103836107, LOC103829045, LOC103855017, LOC103864286, LOC103833017, LOC103841215, LOC103853636, LOC103860897,
LOC103863631, LOC103852391, LOC103857934, LOC103869674, LOC103858520, LOC103843887, LOC103875256, LOC103840861, LOC103874312, LOC103835286, LOC103859369, LOC103866291, LOC103868100, LOC103871051, LOC103846575, LOC103838286, LOC103857960, LOC103850792, LOC103859272, LOC103863572, LOC103861754, LOC103835597, LOC103854550, LOC103857269, LOC103833304,
LOC103864360, LOC103837872, LOC103863470, LOC103868667, LOC103859855, LOC103860313, LOC103848000, LOC103862436, LOC103858817, LOC103830541, LOC103858026, LOC103834914, LOC103855524, LOC103828642, LOC103856544, LOC103846811, LOC103848394, LOC103841971, LOC103858996, LOC103831666, LOC103837885, LOC103839466, TRNAE-UUC, LOC103868516, LOC103830744,
LOC103870869, LOC103844486, LOC103860350, LOC103835592, LOC103851680, LOC103871449, LOC103850961, LOC103853245, LOC103853974, LOC103837484, LOC103870103, LOC103828516, LOC103852239, LOC103854166, LOC103830587, LOC103871022, LOC103873061, LOC103857439, LOC103843467, LOC103866527, LOC103875049, LOC103855527, LOC103867218, LOC103854331, LOC103874321,
LOC103854327, LOC103865697, LOC103865373, LOC103853727, LOC103837264, LOC103861812, LOC103836879, LOC103851572, LOC103845334, LOC103855718, LOC103842356, LOC103870543, LOC103827943, LOC103828169, LOC103864896, LOC103860515, LOC103861705, LOC103867462, LOC103850652, LOC103870305, LOC103869583, LOC103834254, LOC103837814, LOC103834123, LOC103843494,
LOC103865848, LOC103850170, LOC103846213, LOC103872677, LOC103864353, LOC103854936, LOC103868050, LOC103829386, LOC103857206, LOC103864523, LOC103865357, LOC103844612, LOC103831390, LOC103844244, LOC103845376, LOC103829027, LOC103864914, LOC103834294, LOC103840411, LOC103865740, LOC103838051, LOC103854771, LOC103854995, LOC103869830, LOC103843134,
LOC103864743, LOC103874188, LOC103847590, LOC103842187, LOC103828740, LOC103838706, LOC103858364, LOC103859376, LOC103871904, LOC103866777, LOC103834335, LOC103848200, LOC103870774, LOC103852025, LOC103862104, LOC103839073, LOC103857398, TRNAI-GAU

Regulon: LOC103857046 targets
